A KEGG organism pathway
Organism: Pseudovibrio sp. FO-BEG1 (Prokaryotes > Bacteria > Alphaproteobacteria > Pseudovibrio)
Derived from the reference map by orthology, which does not show that the pathway is active here.

## Reactions
- 1D-myo-Inositol 3-phosphate => myo-Inositol. 1D-myo-Inositol 3-phosphate + H2O <=> myo-Inositol + Orthophosphate (R01187, EC 3.1.3.25). Catalysed by myo-inositol-1(or 4)-monophosphatase: PSE_1534, PSE_2241, PSE_2706, PSE_4582, PSE_4703.
- Inositol 1-phosphate => myo-Inositol. Inositol 1-phosphate + H2O <=> myo-Inositol + Orthophosphate (R01185, EC 3.1.3.25). Catalysed by myo-inositol-1(or 4)-monophosphatase: PSE_1534, PSE_2241, PSE_2706, PSE_4582, PSE_4703.
- myo-Inositol <=> 2,4,6/3,5-Pentahydroxycyclohexanone. myo-Inositol + NAD+ <=> 2,4,6/3,5-Pentahydroxycyclohexanone + NADH + H+ (R01183, EC 1.1.1.18). Catalysed by myo-inositol 2-dehydrogenase / D-chiro-inositol 1-dehydrogenase: PSE_1809.
- 2,4,6/3,5-Pentahydroxycyclohexanone <=> 3D-3,5/4-Trihydroxycyclohexane-1,2-dione. 2,4,6/3,5-Pentahydroxycyclohexanone <=> 3D-3,5/4-Trihydroxycyclohexane-1,2-dione + H2O (R02782, EC 4.2.1.44). Catalysed by inosose dehydratase: PSE_1811, PSE_2923.
- 3D-3,5/4-Trihydroxycyclohexane-1,2-dione => 5-Deoxy-D-glucuronate. 3D-3,5/4-Trihydroxycyclohexane-1,2-dione + H2O <=> 5-Deoxy-D-glucuronate (R08603, EC 3.7.1.22). Catalysed by 3D-(3,5/4)-trihydroxycyclohexane-1,2-dione acylhydrolase (decyclizing): PSE_1812.
- 5-Deoxy-D-glucuronate <=> 2-Deoxy-5-keto-D-gluconic acid (R08503, EC 5.3.1.30). Catalysed by 5-deoxy-glucuronate isomerase: PSE_1810.
- 2-Deoxy-5-keto-D-gluconic acid => 2-Deoxy-5-keto-D-gluconic acid 6-phosphate. 2-Deoxy-5-keto-D-gluconic acid + ATP <=> 2-Deoxy-5-keto-D-gluconic acid 6-phosphate + ADP (R05661, EC 2.7.1.92). Catalysed by 5-dehydro-2-deoxygluconokinase: PSE_1813.
- 3-Oxopropanoate => Acetyl-CoA. 3-Oxopropanoate + CoA + NAD+ <=> Acetyl-CoA + CO2 + NADH + H+ (R00705, EC 1.2.1.18, 1.2.1.27). Catalysed by malonate-semialdehyde dehydrogenase (acetylating) / methylmalonate-semialdehyde dehydrogenase: PSE_2529.
- 3-Oxopropanoate => Acetyl-CoA. 3-Oxopropanoate + CoA + NADP+ <=> Acetyl-CoA + CO2 + NADPH + H+ (R00706, EC 1.2.1.18). Catalysed by malonate-semialdehyde dehydrogenase (acetylating) / methylmalonate-semialdehyde dehydrogenase: PSE_2529.
- Glycerone phosphate => D-Glyceraldehyde 3-phosphate. D-Glyceraldehyde 3-phosphate <=> Glycerone phosphate (R01015, EC 5.3.1.1). Catalysed by triosephosphate isomerase (TIM): tpiA (PSE_3383).
- myo-Inositol 4-phosphate => myo-Inositol. myo-Inositol 4-phosphate + H2O <=> myo-Inositol + Orthophosphate (R01186, EC 3.1.3.25). Catalysed by myo-inositol-1(or 4)-monophosphatase: PSE_1534, PSE_2241, PSE_2706, PSE_4582, PSE_4703.
- 1D-chiro-Inositol <=> 1-Keto-D-chiro-inositol. 1D-chiro-Inositol + NAD+ <=> 1-Keto-D-chiro-inositol + NADH + H+ (R09951, EC 1.1.1.369). Catalysed by myo-inositol 2-dehydrogenase / D-chiro-inositol 1-dehydrogenase: PSE_1809.
- 1-Keto-D-chiro-inositol <=> 2,4,6/3,5-Pentahydroxycyclohexanone (R09952, EC 5.3.99.11). Catalysed by 2-keto-myo-inositol isomerase: PSE_p0065.

## Compounds on the reference map, across all species
Acetyl-CoA; D-Glucose 6-phosphate; Glycerone phosphate; D-Glyceraldehyde 3-phosphate; myo-Inositol; D-Glucuronate; 3-Oxopropanoate; D-Tagaturonate; 1,2-Diacyl-sn-glycerol; 2,4,6/3,5-Pentahydroxycyclohexanone; Inositol 1-phosphate; 1-Phosphatidyl-D-myo-inositol; Phytic acid; 1D-myo-Inositol 1,4-bisphosphate; 1D-myo-Inositol 1,3,4-trisphosphate; D-myo-Inositol 1,4,5-trisphosphate; 1D-myo-Inositol 1,3,4,5-tetrakisphosphate; 1-Phosphatidyl-1D-myo-inositol 4-phosphate; 1D-myo-Inositol 1,3,4,5,6-pentakisphosphate; myo-Inositol 4-phosphate; D-Bornesitol; L-Bornesitol; 1D-myo-Inositol 3-phosphate; D-myo-Inositol 1,3-bisphosphate; D-myo-Inositol 3,4-bisphosphate; 3D-3,5/4-Trihydroxycyclohexane-1,2-dione; 1D-myo-Inositol 1,3,4,6-tetrakisphosphate; 1D-myo-Inositol 3,4,5,6-tetrakisphosphate; 1-Phosphatidyl-1D-myo-inositol 3-phosphate; D-myo-Inositol 1,2,4,5,6-pentakisphosphate; Inositol 1,2,3,5,6-pentakisphosphate; 1-Phosphatidyl-D-myo-inositol 4,5-bisphosphate; Phosphatidylinositol-3,4,5-trisphosphate; scyllo-Inositol; 2-Deoxy-5-keto-D-gluconic acid; 2-Deoxy-5-keto-D-gluconic acid 6-phosphate; 1-Phosphatidyl-1D-myo-inositol 3,4-bisphosphate; 1D-myo-Inositol 1,4,5,6-tetrakisphosphate; 1-Phosphatidyl-1D-myo-inositol 3,5-bisphosphate; 1-Phosphatidyl-1D-myo-inositol 5-phosphate; 5-Deoxy-D-glucuronate; CDP-1L-myo-inositol; Bis(1L-myo-inositol)-3,1'-phosphate 1-phosphate; 1D-chiro-Inositol; 1-Keto-D-chiro-inositol; 3-Dehydro-scyllo-inosose; 5-Dehydro-L-gluconate

Name of this pathway: Inositol phosphate metabolism - Pseudovibrio sp. FO-BEG1
KEGG pathway psf00562
Class: Metabolism > Carbohydrate metabolism

## Related pathways
- Glycolysis / Gluconeogenesis; Citrate cycle (TCA cycle); Pentose and glucuronate interconversions; Glycerophospholipid metabolism
